A KEGG organism pathway
Organism: Lactococcus garvieae Lg2 (Prokaryotes > Bacteria > Bacilli > Lactococcus)
Derived from the reference map by orthology, which does not show that the pathway is active here.

[Reactions]
  1-Acyl-sn-glycerol 3-phosphate => Phosphatidate. Phosphatidate + CoA <=> 1-Acyl-sn-glycerol 3-phosphate + Acyl-CoA (R02241, EC 2.3.1.51). Catalysed by 1-acyl-sn-glycerol-3-phosphate acyltransferase: LCGL_0061.
  Glycerol => sn-Glycerol 3-phosphate. ATP + Glycerol <=> ADP + sn-Glycerol 3-phosphate (R00847, EC 2.7.1.30). Catalysed by glycerol kinase: LCGL_0809, LCGL_1250.
  Acyl phosphate + sn-Glycerol 3-phosphate => 1-Acyl-sn-glycerol 3-phosphate. Acyl phosphate + sn-Glycerol 3-phosphate <=> 1-Acyl-sn-glycerol 3-phosphate + Orthophosphate (R12241, EC 2.3.1.275). Catalysed by acyl phosphate:glycerol-3-phosphate acyltransferase: LCGL_1319.
  1,2-Diacyl-sn-glycerol => Phosphatidate. ATP + 1,2-Diacyl-sn-glycerol <=> ADP + Phosphatidate (R02240, EC 2.7.1.107). Catalysed by diacylglycerol kinase (ATP): LCGL_0300.
  Diglucosyldiacylglycerol => Glycerophosphoglycoglycerolipid. Phosphatidylglycerol + Diglucosyldiacylglycerol <=> 1,2-Diacyl-sn-glycerol + Glycerophosphoglycoglycerolipid (R05081, EC 2.7.8.20). Catalysed by lipoteichoic acid synthase: LCGL_0700.
  1,2-Diacyl-sn-glycerol => 1,2-Diacyl-3-alpha-D-glucosyl-sn-glycerol. UDP-glucose + 1,2-Diacyl-sn-glycerol <=> UDP + 1,2-Diacyl-3-alpha-D-glucosyl-sn-glycerol (R10850, EC 2.4.1.337). Catalysed by 1,2-diacylglycerol 3-alpha-glucosyltransferase: LCGL_1860.
  1,2-Diacyl-3-alpha-D-glucosyl-sn-glycerol => alpha-Kojibiosyldiacylglycerol. UDP-glucose + 1,2-Diacyl-3-alpha-D-glucosyl-sn-glycerol <=> UDP + alpha-Kojibiosyldiacylglycerol (R05164, EC 2.4.1.208). Catalysed by 1,2-diacylglycerol-3-alpha-glucose alpha-1,2-glucosyltransferase: LCGL_1859.
  alpha-Kojibiosyldiacylglycerol => Glycerophosphoglycoglycerolipid. Phosphatidylglycerol + alpha-Kojibiosyldiacylglycerol <=> 1,2-Diacyl-sn-glycerol + Glycerophosphoglycoglycerolipid (R10849, EC 2.7.8.20). Catalysed by lipoteichoic acid synthase: LCGL_0700.
  D-Glycerate => 2-Phospho-D-glycerate. D-Glycerate + ATP <=> 2-Phospho-D-glycerate + ADP (R08572, EC 2.7.1.165). Catalysed by glycerate 2-kinase: LCGL_0594.
  Acyl-[acyl-carrier protein] => Acyl phosphate. Acyl-[acyl-carrier protein] + Orthophosphate <=> Acyl phosphate + Acyl-carrier protein (R12240, EC 2.3.1.274). Catalysed by phosphate acyltransferase: LCGL_0039.

This pathway is Glycerolipid metabolism - Lactococcus garvieae Lg2.
KEGG pathway lgv00561
Class: Metabolism > Lipid metabolism
